Organism: Trichoderma citrinoviride. Proteins placed by automatic annotation (unreviewed entries).

Sub-pathway: dimethylallyl diphosphate from isopentenyl diphosphate
Step 1 of 1: isopentenyl-diphosphate Delta-isomerase (EC 5.3.3.2). Genes: BBK36DRAFT_1134021 (A0A2T4BN23)
  isopentenyl diphosphate = dimethylallyl diphosphate [RHEA:23284]

Pathway: dimethylallyl diphosphate biosynthesis (isoprenoid biosynthesis) in Trichoderma citrinoviride.
